Galactose metabolism - Augochlora pura
KEGG pathway apur00052
Organism: Augochlora pura (Eukaryotes > Animals > Insects > Hymenoptera)
Derived from the reference map by orthology, which does not show that the pathway is active here.
Only part of this genome's gene assignments is listed here.
Class: Metabolism > Carbohydrate metabolism

[Galactose degradation, Leloir pathway, galactose => alpha-D-glucose-1P (module M00632, partly present)]
Step 1: D-Galactose <=> alpha-D-Galactose (R10619, EC 5.1.3.3). Catalysed by aldose 1-epimerase: 144475098.
Step 2: alpha-D-Galactose => alpha-D-Galactose 1-phosphate. Reaction R01092.
Step 3: alpha-D-Galactose 1-phosphate + UDP-glucose <=> UDP-alpha-D-galactose + D-Glucose 1-phosphate. Reaction R00955.
Step 4: UDP-alpha-D-galactose <=> UDP-glucose. UDP-glucose <=> UDP-alpha-D-galactose (R00291, EC 5.1.3.2). Catalysed by UDP-glucose 4-epimerase: Gale (144470221), 144471656.

[Further reactions]
- D-Galactose <=> Galactitol. D-Galactose + NADH + H+ <=> Galactitol + NAD+ (R01093, EC 1.1.1.21). Catalysed by aldehyde reductase: 144478793.
- D-Tagatose 6-phosphate <=> D-Tagatose 1,6-bisphosphate. D-Tagatose 6-phosphate + ATP <=> D-Tagatose 1,6-bisphosphate + ADP (R03236, EC 2.7.1.11). Catalysed by 6-phosphofructokinase 1: Pfk (144471447).
- D-Tagatose 6-phosphate <=> D-Tagatose 1,6-bisphosphate. CTP + D-Tagatose 6-phosphate <=> CDP + D-Tagatose 1,6-bisphosphate (R03237, EC 2.7.1.11). Catalysed by 6-phosphofructokinase 1: Pfk.
- D-Tagatose 6-phosphate <=> D-Tagatose 1,6-bisphosphate. UTP + D-Tagatose 6-phosphate <=> UDP + D-Tagatose 1,6-bisphosphate (R03238, EC 2.7.1.11). Catalysed by 6-phosphofructokinase 1: Pfk.
- D-Tagatose 6-phosphate <=> D-Tagatose 1,6-bisphosphate. ITP + D-Tagatose 6-phosphate <=> IDP + D-Tagatose 1,6-bisphosphate (R03239, EC 2.7.1.11). Catalysed by 6-phosphofructokinase 1: Pfk.
- D-Galactose <=> Galactitol. D-Galactose + NADPH + H+ <=> Galactitol + NADP+ (R01095, EC 1.1.1.21). Catalysed by aldehyde reductase: 144478793.
- alpha-D-Glucose <=> alpha-D-Glucose 6-phosphate. ATP + alpha-D-Glucose <=> ADP + alpha-D-Glucose 6-phosphate (R01786, EC 2.7.1.1). Catalysed by hexokinase: 144469481, Hex-a (144477719).
- D-Glucose 1-phosphate <=> alpha-D-Glucose 6-phosphate (R00959, EC 5.4.2.2). Catalysed by phosphoglucomutase: Pgm1 (144468147).
